AMP biosynthesis via de novo pathway in Stieleria maiorica

Class: Purine metabolism. Proteins placed by automatic annotation (unreviewed entries).

Sub-pathway: AMP from IMP
Step 1 of 2: adenylosuccinate synthase (EC 6.3.4.4). Genes: purA (Mal15_26270, A0A5B9MG63)
  IMP + L-aspartate + GTP = N(6)-(1,2-dicarboxyethyl)-AMP + GDP + phosphate + 2 H(+) [RHEA:15753]
Step 2 of 2: adenylosuccinate lyase (EC 4.3.2.2). Genes: purB (Mal15_07470, A0A5B9M7M9)
  (2S)-2-[5-amino-1-(5-phospho-beta-D-ribosyl)imidazole-4-carboxamido]succinate = 5-amino-1-(5-phospho-beta-D-ribosyl)imidazole-4-carboxamide + fumarate [RHEA:23920]
  N(6)-(1,2-dicarboxyethyl)-AMP = fumarate + AMP [RHEA:16853]
